AGORA2 Coprococcus comes ERR1022290: Phenylalanine metabolism
Organism: Coprococcus comes ERR1022290
11 reactions and 13 genes.

1. 3-deoxy-D-arabino-heptulosonate 7-phosphate synthetase (DDPA), EC 4.1.2.15
   D-Erythrose 4-phosphate + H2O + Phosphoenolpyruvate -> 2-Dehydro-3-deoxy-D-arabino-heptonate 7-phosphate + phosphate  (cytosol)
   Genes: ERR1022290.contigs.RAST.CDS.99 and unknown gene and ERR1022290.contigs.RAST.CDS.2384
   MetaNetX MNXR1486

2. 3-dehydroquinate synthase (DHQS), EC 4.2.3.4
   2-Dehydro-3-deoxy-D-arabino-heptonate 7-phosphate -> 3-Dehydroquinate + phosphate  (cytosol)
   Genes: ERR1022290.contigs.RAST.CDS.2383
   MetaNetX MNXR1594

3. 3-dehydroquinate dehydratase, irreversible (DHQTi), EC 4.2.1.10
   3-Dehydroquinate -> 3-Dehydroshikimate + H2O  (cytosol)
   Genes: ERR1022290.contigs.RAST.CDS.2332
   MetaNetX MNXR55233

4. shikimate dehydrogenase (SHK3Dr), EC 1.1.1.25
   3-Dehydroshikimate + H+ + NADPH <-> NADP+ + Shikimate  (cytosol)
   Genes: ERR1022290.contigs.RAST.CDS.2385 or ERR1022290.contigs.RAST.CDS.2334
   MetaNetX MNXR55917

5. shikimate kinase (SHKK), EC 2.7.1.71
   ATP + Shikimate -> ADP + H+ + Shikimate 5-phosphate  (cytosol)
   Genes: ERR1022290.contigs.RAST.CDS.2215 or ERR1022290.contigs.RAST.CDS.2339
   MetaNetX MNXR4842

6. 3-phosphoshikimate 1-carboxyvinyltransferase (PSCVT), EC 2.5.1.19
   Phosphoenolpyruvate + Shikimate 5-phosphate <-> 5-O-(1-Carboxyvinyl)-3-phosphoshikimate + phosphate  (cytosol)
   Genes: ERR1022290.contigs.RAST.CDS.2869
   MetaNetX MNXR4464

7. chorismate synthase (CHORS), EC 4.2.3.5
   5-O-(1-Carboxyvinyl)-3-phosphoshikimate -> chorismate + phosphate  (cytosol)
   Genes: ERR1022290.contigs.RAST.CDS.2401
   MetaNetX MNXR1160

8. chorismate mutase (CHORM), EC 5.4.99.5
   chorismate -> Prephenate  (cytosol)
   MetaNetX MNXR1159

9. L-arogenate:2-oxoglutarate aminotransferase (LARGNAT), EC 2.6.1.57
   L-Arogenate + Oxaloacetate <-> L-aspartate + Prephenate  (cytosol)
   Genes: ERR1022290.contigs.RAST.CDS.1287
   MetaNetX MNXR8691

10. prephenate dehydratase (PPNDH), EC 4.2.1.51
   H+ + Prephenate -> CO2 + H2O + keto-phenylpyruvate  (cytosol)
   Genes: ERR1022290.contigs.RAST.CDS.2367
   MetaNetX MNXR4404

11. Phenylalanine Transaminase (PHETA1), EC 2.6.1.1, 2.6.1.42, 2.6.1.5, 2.6.1.57, 2.6.1.58, 2.6.1.9
   2-Oxoglutarate + L-phenylalanine <-> L-glutamate + keto-phenylpyruvate  (cytosol)
   Genes: ERR1022290.contigs.RAST.CDS.1287 or (unknown gene and ERR1022290.contigs.RAST.CDS.1286)
   Rhea 25155; KEGG R00694; MetaNetX MNXR102631

Genes: ERR1022290.contigs.RAST.CDS.2401, ERR1022290.contigs.RAST.CDS.99, ERR1022290.contigs.RAST.CDS.2384, ERR1022290.contigs.RAST.CDS.2383, ERR1022290.contigs.RAST.CDS.2332, ERR1022290.contigs.RAST.CDS.1287, ERR1022290.contigs.RAST.CDS.1286, ERR1022290.contigs.RAST.CDS.2367, ERR1022290.contigs.RAST.CDS.2869, ERR1022290.contigs.RAST.CDS.2385, ERR1022290.contigs.RAST.CDS.2334, ERR1022290.contigs.RAST.CDS.2215, ERR1022290.contigs.RAST.CDS.2339